Pantothenate and CoA biosynthesis - Lonsdalea populi
KEGG pathway lpop00770
Organism: Lonsdalea populi (Prokaryotes > Bacteria > Enterobacteria > Lonsdalea)
Genes are placed on KEGG's reference pathway by orthology. The organism may not use every step.
Class: Metabolism > Metabolism of cofactors and vitamins

## Pantothenate biosynthesis, valine/L-aspartate => pantothenate (module M00119, complete in this genome)
1) L-Valine <=> 3-Methyl-2-oxobutanoic acid. L-Valine + 2-Oxoglutarate <=> 3-Methyl-2-oxobutanoic acid + L-Glutamate (R01214, EC 2.6.1.42). Catalysed by branched-chain amino acid aminotransferase: ilvE (I6N93_00830).
2) 3-Methyl-2-oxobutanoic acid => 2-Dehydropantoate. 5,10-Methylenetetrahydrofolate + 3-Methyl-2-oxobutanoic acid + H2O <=> Tetrahydrofolate + 2-Dehydropantoate (R01226, EC 2.1.2.11). Catalysed by 3-methyl-2-oxobutanoate hydroxymethyltransferase: panB (I6N93_12280).
3) 2-Dehydropantoate <=> (R)-Pantoate. (R)-Pantoate + NADP+ <=> 2-Dehydropantoate + NADPH + H+ (R02472, EC 1.1.1.169). Catalysed by 2-dehydropantoate 2-reductase: panE (I6N93_04705).
4) New starting compound: L-Aspartate => beta-Alanine. L-Aspartate <=> beta-Alanine + CO2 (R00489, EC 4.1.1.11). Catalysed by aspartate 1-decarboxylase: panD (I6N93_12290).
5) (R)-Pantoate + beta-Alanine => Pantothenate. ATP + (R)-Pantoate + beta-Alanine <=> AMP + Diphosphate + Pantothenate (R02473, EC 6.3.2.1). Catalysed by pantoate--beta-alanine ligase: panC (I6N93_12285).

## Coenzyme A biosynthesis, pantothenate => CoA (module M00120, complete in this genome)
1) Pantothenate => D-4'-Phosphopantothenate. ATP + Pantothenate <=> ADP + D-4'-Phosphopantothenate (R03018, EC 2.7.1.33). Catalysed by type I pantothenate kinase: coaA (I6N93_16060).
2) D-4'-Phosphopantothenate => (R)-4'-Phosphopantothenoyl-L-cysteine. CTP + D-4'-Phosphopantothenate + L-Cysteine <=> CMP + Diphosphate + (R)-4'-Phosphopantothenoyl-L-cysteine (R04231, EC 6.3.2.5). Catalysed by phosphopantothenoylcysteine decarboxylase / phosphopantothenate---cysteine ligase: coaBC (I6N93_00500).
3) (R)-4'-Phosphopantothenoyl-L-cysteine => Pantetheine 4'-phosphate. (R)-4'-Phosphopantothenoyl-L-cysteine <=> Pantetheine 4'-phosphate + CO2 (R03269, EC 4.1.1.36). Catalysed by phosphopantothenoylcysteine decarboxylase / phosphopantothenate---cysteine ligase: coaBC.
4) Pantetheine 4'-phosphate <=> Dephospho-CoA. ATP + Pantetheine 4'-phosphate <=> Diphosphate + Dephospho-CoA (R03035, EC 2.7.7.3). Catalysed by pantetheine-phosphate adenylyltransferase: coaD (I6N93_00525).
5) Dephospho-CoA => CoA. ATP + Dephospho-CoA <=> ADP + CoA (R00130, EC 2.7.1.24). Catalysed by dephospho-CoA kinase: coaE (I6N93_02500).

## Pyrimidine degradation, uracil => beta-alanine, thymine => 3-aminoisobutanoate (module M00046, complete in this genome)
1) Uracil <=> 5,6-Dihydrouracil. 5,6-Dihydrouracil + NAD+ <=> Uracil + NADH + H+ (R00977, EC 1.3.1.1). Catalysed by dihydropyrimidine dehydrogenase (NAD+) subunit PreT: I6N93_00160; dihydropyrimidine dehydrogenase (NAD+) subunit PreA: preA (I6N93_00165).
2) 5,6-Dihydrouracil => 3-Ureidopropionate. 5,6-Dihydrouracil + H2O <=> 3-Ureidopropionate (R02269, EC 3.5.2.2). Catalysed by dihydropyrimidinase: hydA (I6N93_00170), hydA (I6N93_10705).
3) 3-Ureidopropionate => beta-Alanine. 3-Ureidopropionate + H2O <=> beta-Alanine + CO2 + Ammonia (R00905, EC 3.5.1.6). Catalysed by beta-ureidopropionase / N-carbamoyl-L-amino-acid hydrolase: I6N93_00175, I6N93_10740.
4) New starting compound: Thymine => (R)-5,6-Dihydrothymine. (R)-5,6-Dihydrothymine + NAD+ <=> Thymine + NADH + H+ (R11026, EC 1.3.1.1). Catalysed by dihydropyrimidine dehydrogenase (NAD+) subunit PreT: I6N93_00160; dihydropyrimidine dehydrogenase (NAD+) subunit PreA: preA.
5) (R)-5,6-Dihydrothymine => (R)-3-Ureidoisobutyrate. (R)-5,6-Dihydrothymine + H2O <=> (R)-3-Ureidoisobutyrate (R03055, EC 3.5.2.2). Catalysed by dihydropyrimidinase: hydA.
6) (R)-3-Ureidoisobutyrate => (R)-3-Amino-2-methylpropanoate. (R)-3-Ureidoisobutyrate + H2O <=> (R)-3-Amino-2-methylpropanoate + CO2 + Ammonia (R04666, EC 3.5.1.6). Catalysed by beta-ureidopropionase / N-carbamoyl-L-amino-acid hydrolase: I6N93_00175, I6N93_10740.

## Further reactions
Pantetheine 4'-phosphate <=> Dephospho-CoA. Dephospho-CoA + H2O <=> Pantetheine 4'-phosphate + AMP (R03036, EC 3.6.1.9). Catalysed by nucleoside triphosphate diphosphatase: mazG (I6N93_03015).
CoA + Apo-[acyl-carrier protein] => Acyl-carrier protein + Adenosine 3',5'-bisphosphate. CoA + Apo-[acyl-carrier protein] <=> Adenosine 3',5'-bisphosphate + Acyl-carrier protein (R01625, EC 2.7.8.7, 2.7.8.-). Catalysed by holo-[acyl-carrier protein] synthase: I6N93_12010; enterobactin synthetase component D / holo-[acyl-carrier protein] synthase: I6N93_14780; 4'-phosphopantetheinyl transferase: I6N93_00275.
Acyl-carrier protein => Pantetheine 4'-phosphate + Apo-[acyl-carrier protein]. Acyl-carrier protein + H2O <=> Pantetheine 4'-phosphate + Apo-[acyl-carrier protein] (R01623, EC 3.1.4.14). Catalysed by acyl carrier protein phosphodiesterase: I6N93_04610.
Pyruvate => (S)-2-Acetolactate. (S)-2-Acetolactate + CO2 <=> 2 Pyruvate (R00226, EC 2.2.1.6). Catalysed by acetolactate synthase I/II/III large subunit: I6N93_00820, ilvB (I6N93_02305), I6N93_09990, alsS (I6N93_13820); acetolactate synthase I/III small subunit: ilvN (I6N93_02300); acetolactate synthase II small subunit: ilvM (I6N93_00825).
(S)-2-Acetolactate => (R)-2,3-Dihydroxy-3-methylbutanoate. (R)-2,3-Dihydroxy-3-methylbutanoate + NADP+ <=> (S)-2-Acetolactate + NADPH + H+ (R04439, EC 1.1.1.86). Catalysed by ketol-acid reductoisomerase: ilvC (I6N93_00870).
(R)-2,3-Dihydroxy-3-methylbutanoate => 3-Methyl-2-oxobutanoic acid. (R)-2,3-Dihydroxy-3-methylbutanoate <=> 3-Methyl-2-oxobutanoic acid + H2O (R04441, EC 4.2.1.9). Catalysed by dihydroxy-acid dehydratase: ilvD (I6N93_00835).
Pantetheine => Pantetheine 4'-phosphate. ATP + Pantetheine <=> ADP + Pantetheine 4'-phosphate (R02971, EC 2.7.1.33). Catalysed by type I pantothenate kinase: coaA.
N-((R)-Pantothenoyl)-L-cysteine => (R)-4'-Phosphopantothenoyl-L-cysteine. ATP + N-((R)-Pantothenoyl)-L-cysteine <=> ADP + (R)-4'-Phosphopantothenoyl-L-cysteine (R04391, EC 2.7.1.33). Catalysed by type I pantothenate kinase: coaA.

## Other genes on the map
/: holo-[acyl-carrier protein] synthase [EC:6.3.2.14 2.7.8.7]

## Modules complete in this genome
Valine/isoleucine biosynthesis, pyruvate => valine / 2-oxobutanoate => isoleucine (M00019)
Pyrimidine degradation, uracil => beta-alanine, thymine => 3-aminoisobutanoate (M00046)
Pantothenate biosynthesis, valine/L-aspartate => pantothenate (M00119)
Coenzyme A biosynthesis, pantothenate => CoA (M00120)
